EMBL GEMs Thermonema rossianum DSM 10300: Threonine and Lysine Metabolism
Organism: Thermonema rossianum DSM 10300
11 reactions and 11 genes.
The model file names no subsystems; reactions are grouped by the subsystem or pathway that their identifiers have in BiGG, VMH, KEGG or MetaCyc, so a group may be only a fragment of its pathway.

1. Aspartate kinase (ASPK), EC 2.7.2.4
   L-Aspartate + ATP <-> 4-Phospho-L-aspartate + ADP  (cytosol)
   Genes: WP_038032504.1

2. Aspartate-semialdehyde dehydrogenase (ASAD), EC 1.2.1.11
   L-Aspartate 4-semialdehyde + NADP+ + Phosphate <-> 4-Phospho-L-aspartate + H+ + NADPH  (cytosol)
   Genes: WP_038032484.1

3. L-allo-threonine dehydrogenase (ATHRDHr), EC 1.1.1.381
   L-Allo-threonine + NADP+ <-> L-2-Amino-3-oxobutanoate + H+ + NADPH  (cytosol)
   Genes: WP_038030495.1 or WP_038031646.1

4. Homoserine dehydrogenase (NADPH) (HSDy), EC 1.1.1.3
   L-Homoserine + NADP+ <-> L-Aspartate 4-semialdehyde + H+ + NADPH  (cytosol)
   Genes: WP_051633267.1

5. Dihydrodipicolinate synthase (DHDPS)
   L-Aspartate 4-semialdehyde + Pyruvate -> 2,3-Dihydrodipicolinate + H+ + 2 H2O  (cytosol)
   Genes: WP_038030077.1

6. Succinyl-diaminopimelate desuccinylase (SDPDS), EC 3.5.1.18
   H2O + N-Succinyl-LL-2,6-diaminoheptanedioate -> LL-2,6-Diaminoheptanedioate + Succinate  (cytosol)

7. Diaminopimelate epimerase (DAPE), EC 5.1.1.7
   LL-2,6-Diaminoheptanedioate <-> Meso-2,6-Diaminoheptanedioate  (cytosol)
   Genes: WP_038028900.1

8. Diaminopimelate decarboxylase (DAPDC), EC 4.1.1.20
   Meso-2,6-Diaminoheptanedioate + H+ -> CO2 + L-Lysine  (cytosol)
   Genes: WP_038028488.1

9. Succinyldiaminopimelate transaminase (SDPTA), EC 2.6.1.17
   2-Oxoglutarate + N-Succinyl-LL-2,6-diaminoheptanedioate <-> L-Glutamate + N-Succinyl-2-L-amino-6-oxoheptanedioate  (cytosol)

10. Tetrahydrodipicolinate succinylase (THDPS), EC 2.3.1.117
   H2O + Succinyl-CoA + 2,3,4,5-Tetrahydrodipicolinate -> CoA + N-Succinyl-2-L-amino-6-oxoheptanedioate  (cytosol)
   Genes: WP_038029642.1 or WP_038029791.1

11. Threonine synthase (THRS), EC 4.2.3.1
   H2O + O-Phospho-L-homoserine -> Phosphate + L-Threonine  (cytosol)
   Genes: WP_038029730.1

Genes: WP_038032484.1, WP_038032504.1, WP_038030495.1, WP_038031646.1, WP_038028488.1, WP_038028900.1, WP_038030077.1, WP_051633267.1, WP_038029642.1, WP_038029791.1, WP_038029730.1